Organism: Phyllostachys edulis
Source: MapMan bin assignment (PLAZA 5.0)

Genes assigned to this bin (1):
- PH02Gene05133

MapMan bin: Enzyme classification > EC_6 ligases > EC_6.6 ligase forming nitrogen-metal bond
Identifier: 50.6.6
Parent bin: Enzyme classification > EC_6 ligases
